# Photosynthesis > photophosphorylation > photosystem II > photosynthetic acclimation > non-photochemical quenching (NPQ) > qH-type antenna quenching > NPQ-regulatory protein (ROQH1)

Organism: Lolium perenne
Source: MapMan bin assignment (PLAZA 5.0)

Genes assigned to this bin (1):
- V3.Lp_chr4_0G20580

Identifier: 1.1.1.5.3.2.3
Parent bin: Photosynthesis > photophosphorylation > photosystem II > photosynthetic acclimation > non-photochemical quenching (NPQ) > qH-type antenna quenching
